# DNA damage response > base excision repair (BER) > formamidopyrimidine-DNA glycosylase (FPG1)

Organism: Gossypium hirsutum
Source: MapMan bin assignment (PLAZA 5.0)

Genes assigned to this bin (3):
- Gohir.A10G068900
- Gohir.D10G074901
- Gohir.D10G082500

Identifier: 14.5.1
Parent bin: DNA damage response > base excision repair (BER)
